LIPE: predicted functional interactions
Reactome functional interaction network. Organism: Homo sapiens.

- LIPE has a predicted functional interaction (classifier score) with PLIN1 (0.93).